Organism: Gimesia algae. Proteins placed by automatic annotation (unreviewed entries).

Sub-pathway: 2-hydroxy-3-oxobutyl phosphate from D-ribulose 5-phosphate
Step 1 of 1: 3,4-dihydroxy-2-butanone-4-phosphate synthase (EC 4.1.99.12); GTP cyclohydrolase II (EC 3.5.4.25). Genes: ribBA (Pan161_23240, A0A517VCE1)
  D-ribulose 5-phosphate = (2S)-2-hydroxy-3-oxobutyl phosphate + formate + H(+) [RHEA:18457]
  GTP + 4 H2O = 2,5-diamino-6-hydroxy-4-(5-phosphoribosylamino)-pyrimidine + formate + 2 phosphate + 3 H(+) [RHEA:23704]

Sub-pathway: 5-amino-6-(D-ribitylamino)uracil from GTP
Step 2 of 4: diaminohydroxyphosphoribosylaminopyrimidine deaminase (EC 3.5.4.26); 5-amino-6-(5-phosphoribosylamino)uracil reductase (EC 1.1.1.193). Genes: ribD (Pan161_61220, A0A517VN38)
  2,5-diamino-6-hydroxy-4-(5-phosphoribosylamino)-pyrimidine + H2O + H(+) = 5-amino-6-(5-phospho-D-ribosylamino)uracil + NH4(+) [RHEA:21868]
  5-amino-6-(5-phospho-D-ribitylamino)uracil + NADP(+) = 5-amino-6-(5-phospho-D-ribosylamino)uracil + NADPH + H(+) [RHEA:17845]

Sub-pathway: riboflavin from 2-hydroxy-3-oxobutyl phosphate and 5-amino-6-(D-ribitylamino)uracil
Step 1 of 2: 6,7-dimethyl-8-ribityllumazine synthase (EC 2.5.1.78). Genes: ribH (Pan161_40580, A0A517VHB2)
  (2S)-2-hydroxy-3-oxobutyl phosphate + 5-amino-6-(D-ribitylamino)uracil = 6,7-dimethyl-8-(1-D-ribityl)lumazine + phosphate + 2 H2O + H(+) [RHEA:26152]

Pathway: riboflavin biosynthesis (cofactor biosynthesis) in Gimesia algae.
